Anaplerotic Reactions in Sinomonas atrocyanea KCTC 3377
Subsystem of EMBL GEMs Sinomonas atrocyanea KCTC 3377, a genome-scale metabolic model of Sinomonas atrocyanea KCTC 3377. It holds 8 reactions and 10 genes.
The model file names no subsystems; reactions are grouped by the subsystem or pathway that their identifiers have in BiGG, VMH, KEGG or MetaCyc, so a group may be only a fragment of its pathway.

- Isocitrate → Glyoxylate + Succinate in the cytosol. Isocitrate lyase (EC 4.1.3.1), encoded by WP_066495011.1.
- Acetyl-CoA + Glyoxylate + H2O → CoA + H+ + L-Malate in the cytosol. Malate synthase (EC 2.3.3.9), encoded by WP_066500189.1 or WP_066501591.1.
- L-Malate + NAD+ → CO2 + NADH + Pyruvate in the cytosol. Malic enzyme (NAD) (EC 1.1.1.39), encoded by WP_066500787.1.
- L-Malate + NADP+ → CO2 + NADPH + Pyruvate in the cytosol. Malic enzyme (NADP) (EC 1.1.1.40), encoded by WP_066500188.1 or WP_066500787.1.
- H2O + Diphosphate → H+ + 2 Phosphate in the cytosol. Inorganic diphosphatase (EC 3.6.1.1), encoded by WP_066494520.1 or WP_066496876.1 or WP_084249371.1.
- H2O + Inorganic triphosphate → H+ + Phosphate + Diphosphate in the cytosol. Inorganic triphosphatase (EC 3.6.1.25), encoded by WP_066496876.1.
- CO2 + H2O + Phosphoenolpyruvate → H+ + Oxaloacetate + Phosphate in the cytosol. Phosphoenolpyruvate carboxylase (EC 4.1.1.31), encoded by WP_066495084.1.
- ATP + Oxaloacetate → ADP + CO2 + Phosphoenolpyruvate in the cytosol. Phosphoenolpyruvate carboxykinase (EC 4.1.1.49), encoded by WP_066495168.1.

Genes: WP_066495011.1, WP_066500189.1, WP_066501591.1, WP_066500787.1, WP_066500188.1, WP_066494520.1, WP_066496876.1, WP_084249371.1, WP_066495084.1, WP_066495168.1